A KEGG organism pathway
Organism: Corynebacterium freiburgense (Prokaryotes > Bacteria > Actinomycetota > Corynebacterium)
Projected from a reference pathway through KEGG orthologs, so not all of it need apply to this organism.

Reaction sequence 1:
(1) beta-D-Glucose 6-phosphate => D-Glucono-1,5-lactone 6-phosphate. beta-D-Glucose 6-phosphate + NADP+ <=> D-Glucono-1,5-lactone 6-phosphate + NADPH + H+ (R02736, EC 1.1.1.363, 1.1.1.49). Catalysed by glucose-6-phosphate 1-dehydrogenase: zwf (CFREI_07145). Alternatively: beta-D-Glucose 6-phosphate + NAD+ <=> D-Glucono-1,5-lactone 6-phosphate + NADH + H+ (R10907, EC 1.1.1.363). Catalysed by glucose-6-phosphate 1-dehydrogenase: zwf.
(2) D-Glucono-1,5-lactone 6-phosphate => 6-Phospho-D-gluconate. D-Glucono-1,5-lactone 6-phosphate + H2O <=> 6-Phospho-D-gluconate (R02035, EC 3.1.1.31). Catalysed by 6-phosphogluconolactonase: pgl (CFREI_07155).
(3) 6-Phospho-D-gluconate => D-Ribulose 5-phosphate. 6-Phospho-D-gluconate + NADP+ <=> D-Ribulose 5-phosphate + CO2 + NADPH + H+ (R01528, EC 1.1.1.44). Catalysed by 6-phosphogluconate dehydrogenase: gndA (CFREI_06490). Alternatively: 6-Phospho-D-gluconate + NAD+ <=> D-Ribulose 5-phosphate + CO2 + NADH + H+ (R10221, EC 1.1.1.343). Catalysed by 6-phosphogluconate dehydrogenase: gndA.
(4) D-Ribulose 5-phosphate <=> D-Xylulose 5-phosphate (R01529, EC 5.1.3.1). Catalysed by ribulose-phosphate 3-epimerase: rpe (CFREI_07365).
(5) From the product of step 3: D-Ribulose 5-phosphate <=> D-Ribose 5-phosphate. D-Ribose 5-phosphate <=> D-Ribulose 5-phosphate (R01056, EC 5.3.1.6). Catalysed by ribose 5-phosphate isomerase B: rpiB (CFREI_10720).
(6) D-Ribose 5-phosphate + D-Xylulose 5-phosphate <=> Sedoheptulose 7-phosphate + D-Glyceraldehyde 3-phosphate. Sedoheptulose 7-phosphate + D-Glyceraldehyde 3-phosphate <=> D-Ribose 5-phosphate + D-Xylulose 5-phosphate (R01641, EC 2.2.1.1). Catalysed by transketolase: tkt (CFREI_07135).
(7) Sedoheptulose 7-phosphate + D-Glyceraldehyde 3-phosphate <=> D-Erythrose 4-phosphate + D-Fructose 6-phosphate (R08575, EC 2.2.1.2). Catalysed by transaldolase: tal (CFREI_07140).
(8) D-Erythrose 4-phosphate + D-Xylulose 5-phosphate <=> D-Fructose 6-phosphate + D-Glyceraldehyde 3-phosphate. D-Fructose 6-phosphate + D-Glyceraldehyde 3-phosphate <=> D-Erythrose 4-phosphate + D-Xylulose 5-phosphate (R01067, EC 2.2.1.1). Catalysed by transketolase: tkt.
(9) D-Fructose 6-phosphate <=> alpha-D-Glucose 6-phosphate. alpha-D-Glucose 6-phosphate <=> D-Fructose 6-phosphate (R13199, EC 5.3.1.9). Catalysed by glucose-6-phosphate isomerase: pgi (CFREI_03810).
(10) alpha-D-Glucose 6-phosphate <=> beta-D-Glucose 6-phosphate (R02739, EC 5.3.1.9). Catalysed by glucose-6-phosphate isomerase: pgi.

Reaction sequence 2 (genes listed for only part of it):
(1) D-Ribulose 5-phosphate + Formaldehyde <=> D-arabino-Hex-3-ulose 6-phosphate. Reaction R05338. No gene is listed for this step.
(2) D-arabino-Hex-3-ulose 6-phosphate <=> D-Fructose 6-phosphate. Reaction R05339. No gene is listed for this step.
(3) D-Fructose 6-phosphate => D-Fructose 1,6-bisphosphate. ATP + D-Fructose 6-phosphate <=> ADP + D-Fructose 1,6-bisphosphate (R00756, EC 2.7.1.11). Catalysed by ATP-dependent phosphofructokinase / diphosphate-dependent phosphofructokinase: pfkA (CFREI_05645).
(4) D-Fructose 1,6-bisphosphate <=> D-Glyceraldehyde 3-phosphate. D-Fructose 1,6-bisphosphate <=> Glycerone phosphate + D-Glyceraldehyde 3-phosphate (R01068, EC 4.1.2.13). Catalysed by fructose-bisphosphate aldolase, class II: fba (CFREI_12520).

Further reactions:
* D-Ribose 5-phosphate <=> 5-Phospho-alpha-D-ribose 1-diphosphate. ATP + D-Ribose 5-phosphate <=> AMP + 5-Phospho-alpha-D-ribose 1-diphosphate (R01049, EC 2.7.6.1). Catalysed by ribose-phosphate pyrophosphokinase: prs (CFREI_04325).
* D-Fructose 6-phosphate <=> D-Fructose 1,6-bisphosphate. Diphosphate + D-Fructose 6-phosphate <=> Orthophosphate + D-Fructose 1,6-bisphosphate (R00764, EC 2.7.1.90). Catalysed by ATP-dependent phosphofructokinase / diphosphate-dependent phosphofructokinase: pfkA.
* D-Fructose 1,6-bisphosphate => D-Fructose 6-phosphate. D-Fructose 1,6-bisphosphate + H2O <=> D-Fructose 6-phosphate + Orthophosphate (R00762, EC 3.1.3.11). Catalysed by fructose-1,6-bisphosphatase II: glpX (CFREI_04530).
* alpha-D-Glucose 6-phosphate <=> beta-D-Fructose 6-phosphate (R02740, EC 5.3.1.9). Catalysed by glucose-6-phosphate isomerase: pgi.
* D-Gluconic acid => 6-Phospho-D-gluconate. ATP + D-Gluconic acid <=> ADP + 6-Phospho-D-gluconate (R01737, EC 2.7.1.12). Catalysed by gluconokinase: gntK (CFREI_01655).
* D-Ribose <=> D-Ribose 5-phosphate. ATP + D-Ribose <=> ADP + D-Ribose 5-phosphate (R01051, EC 2.7.1.15). Catalysed by ribokinase: rbsK (CFREI_09205).
* alpha-D-Ribose 1-phosphate <=> D-Ribose 5-phosphate (R01057, EC 5.4.2.2). Catalysed by phosphoglucomutase: pgm (CFREI_11385).
* 2-Deoxy-D-ribose 5-phosphate <=> D-Glyceraldehyde 3-phosphate. 2-Deoxy-D-ribose 5-phosphate <=> D-Glyceraldehyde 3-phosphate + Acetaldehyde (R01066, EC 4.1.2.4). Catalysed by deoxyribose-phosphate aldolase: deoC (CFREI_10335).
* Deoxyribose <=> 2-Deoxy-D-ribose 5-phosphate. 2-Deoxy-D-ribose 5-phosphate + ADP <=> Deoxyribose + ATP (R02750, EC 2.7.1.15). Catalysed by ribokinase: rbsK.

Name of this pathway: Pentose phosphate pathway - Corynebacterium freiburgense
KEGG pathway cfg00030
Class: Metabolism > Carbohydrate metabolism

Modules complete in this genome:
* Pentose phosphate pathway (Pentose phosphate cycle) (M00004)
* PRPP biosynthesis, ribose-5P => PRPP (M00005)
* Pentose phosphate pathway, oxidative phase, glucose-6P => ribulose-5P (M00006)
* Pentose phosphate pathway, non-oxidative phase, fructose-6P => ribose-5P (M00007)
